# Cell division > cell cycle organisation > metaphase to anaphase transition > transcription factor (DEL)

Organism: Lotus japonicus
Source: MapMan bin assignment (MapMan store resource 543)

Genes assigned to this bin (2):
- lotjagi1g1v0184200
- lotjagi4g1v0236800

Identifier: 13.2.4.2
Parent bin: Cell division > cell cycle organisation > metaphase to anaphase transition
